Phospholipid metabolism in Listeria booriae

Class: Lipid metabolism. Proteins placed by automatic annotation (unreviewed entries).

Member: acyl phosphate:glycerol-3-phosphate acyltransferase (EC 2.3.1.275). Genes: plsY (EP57_07500, A0A099WB24)
  an acyl phosphate + sn-glycerol 3-phosphate = a 1-acyl-sn-glycero-3-phosphate + phosphate [RHEA:34075]
Member: phosphate acyltransferase (EC 2.3.1.274). Genes: plsX (EP57_07925, A0A099WAL2)
  a fatty acyl-[ACP] + phosphate = an acyl phosphate + holo-[ACP] [RHEA:42292]
